Pathway: Nitrogen metabolism - Shewanella mangrovisoli
KEGG pathway smay00910
Organism: Shewanella mangrovisoli (Prokaryotes > Bacteria > other Gammaproteobacteria > Shewanella)
Derived from the reference map by orthology, which does not show that the pathway is active here.
Class: Metabolism > Energy metabolism

## Dissimilatory nitrate reduction, nitrate => ammonia (module M00530, partly present)
(1) Nitrate => Nitrite. Nitrite + Acceptor + H2O <=> Nitrate + Reduced acceptor (R00798, EC 1.7.99.-). Catalysed by nitrate reductase (cytochrome): napA (K0H60_09620), napA (K0H60_17170); nitrate reductase (cytochrome), electron transfer subunit: K0H60_09625, napB (K0H60_17185). Alternatively: 2 Ferrocytochrome + Nitrate <=> 2 Ferricytochrome + Nitrite + H2O (R03071, EC 1.9.6.1). Catalysed by nitrate reductase (cytochrome): napA.
(2) Nitrite => Ammonia. Ammonia + 2 H2O + 6 Ferricytochrome c <=> Nitrite + 6 Ferrocytochrome c + 6 H+ (R05712, EC 1.7.2.2). Catalysed by nitrite reductase (cytochrome c-552): nrfA (K0H60_03610).

## Further reactions
* Nitric oxide => Nitrous oxide. 2 Nitric oxide + 2 Ferrocytochrome c + 2 H+ <=> Nitrous oxide + 2 Ferricytochrome c + H2O (R00294, EC 1.7.2.5). Catalysed by nitric oxide reductase subunit B: K0H60_04505.
* Ammonia => L-Glutamine. ATP + L-Glutamate + Ammonia <=> ADP + Orthophosphate + L-Glutamine (R00253, EC 6.3.1.2). Catalysed by glutamine synthetase: glnA (K0H60_01820), K0H60_15510.
* L-Glutamate <=> Ammonia. L-Glutamate + NAD+ + H2O <=> 2-Oxoglutarate + Ammonia + NADH + H+ (R00243, EC 1.4.1.2). Catalysed by glutamate dehydrogenase: K0H60_09250.
* L-Glutamate <=> Ammonia. L-Glutamate + NADP+ + H2O <=> 2-Oxoglutarate + Ammonia + NADPH + H+ (R00248, EC 1.4.1.13). Catalysed by glutamate synthase (NADPH) large chain: gltB (K0H60_15270); glutamate synthase (NADPH) small chain: K0H60_15275.
* L-Glutamine => L-Glutamate. 2 L-Glutamate + NADP+ <=> L-Glutamine + 2-Oxoglutarate + NADPH + H+ (R00114, EC 1.4.1.13). Catalysed by glutamate synthase (NADPH) large chain: gltB; glutamate synthase (NADPH) small chain: K0H60_15275.
* CO2 => HCO3-. HCO3- + H+ <=> CO2 + H2O (R10092, EC 4.2.1.1). Catalysed by carbonic anhydrase: can (K0H60_09695).
* Hydroxylamine => Ammonia. Ammonia + NAD+ + H2O <=> Hydroxylamine + NADH + H+ (R00143, EC 1.7.99.1). Catalysed by hydroxylamine reductase: hcp (K0H60_15085).
* 2-Nitropropane => Nitrite. Ethylnitronate + Oxygen + Reduced FMN <=> Acetaldehyde + Nitrite + FMN + H2O (R00025, EC 1.13.12.16). Catalysed by nitronate monooxygenase: K0H60_02690.
